Multi-process regulation > phosphatidylinositol and inositol phosphate system > biosynthesis > phosphatidylinositol kinase activities > phosphatidylinositol 4-kinase activities > phosphatidylinositol 4-kinase (PI4K-alpha)
Daucus carota, MapMan bin assignment (PLAZA 5.0)

Identifier: 27.5.1.4.2.1
Parent bin: Multi-process regulation > phosphatidylinositol and inositol phosphate system > biosynthesis > phosphatidylinositol kinase activities > phosphatidylinositol 4-kinase activities

Genes assigned to this bin (1):
- DCAR_003639
